Organism: Populus trichocarpa
Source: MapMan bin assignment (PLAZA 5.0)

Genes assigned to this bin (1):
- LOC7459228 (thioredoxin F-type, chloroplastic)

MapMan bin: Redox homeostasis > thiol-based redox regulation > thioredoxin activities > F-type thioredoxin
Identifier: 10.4.3.1
Parent bin: Redox homeostasis > thiol-based redox regulation > thioredoxin activities
